# CADM4
Organism: Equus caballus

Receptors in cell-cell communication lists:
- CADM1: listed by ConnectomeDB2025; inferred from the human pair; PMID 30131958
- CADM2: listed by ConnectomeDB2025; inferred from the human pair; PMID 30131958
- CADM3: listed by ConnectomeDB2025; inferred from the human pair; PMID 30131958
- CADM4: listed by ConnectomeDB2025; inferred from the human pair; PMID 30131958